(R)-pantothenate biosynthesis in Embleya scabrispora

Class: Cofactor biosynthesis. Proteins placed by automatic annotation (unreviewed entries).

Sub-pathway: (R)-pantoate from 3-methyl-2-oxobutanoate
Step 1 of 2: 3-methyl-2-oxobutanoate hydroxymethyltransferase (EC 2.1.2.11). Genes: panB (B4N89_21585, A0A1T3P2K1)
  (6R)-5,10-methylene-5,6,7,8-tetrahydrofolate + 3-methyl-2-oxobutanoate + H2O = 2-dehydropantoate + (6S)-5,6,7,8-tetrahydrofolate [RHEA:11824]
Step 2 of 2: 2-dehydropantoate 2-reductase (EC 1.1.1.169). Genes: B4N89_43625 (A0A1T3NL66), B4N89_33610 (A0A1T3NRV1), B4N89_28870 (A0A1T3P5S0)
  (R)-pantoate + NADP(+) = 2-dehydropantoate + NADPH + H(+) [RHEA:16233]

Sub-pathway: beta-alanine from L-aspartate
Step 1 of 1: aspartate 1-decarboxylase (EC 4.1.1.11). Genes: panD (B4N89_16440, A0A1T3P0A4)
  L-aspartate + H(+) = beta-alanine + CO2 [RHEA:19497]

Sub-pathway: (R)-pantothenate from (R)-pantoate and beta-alanine
Step 1 of 1: pantoate--beta-alanine ligase (AMP-forming) (EC 6.3.2.1). Genes: panC (B4N89_16435, A0A1T3NZN2)
  (R)-pantoate + beta-alanine + ATP = (R)-pantothenate + AMP + diphosphate + H(+) [RHEA:10912]
